Carbohydrate metabolism > starch metabolism > degradation > dephosphorylation > phosphoglucan phosphatase (LSF2)
Glycine max, MapMan bin assignment (PLAZA 5.0)

Identifier: 3.2.3.2.2
Parent bin: Carbohydrate metabolism > starch metabolism > degradation > dephosphorylation

Genes assigned to this bin (2):
- LOC100787079 (phosphoglucan phosphatase LSF2, chloroplastic)
- LOC100805592 (phosphoglucan phosphatase LSF2, chloroplastic)
